A KEGG organism pathway
Organism: Vibrio chaetopteri (Prokaryotes > Bacteria > other Gammaproteobacteria > Vibrio)
Projected from a reference pathway through KEGG orthologs, so not all of it need apply to this organism.

[Reactions]
* Anthraniloyl-CoA => 2-Methylquinolin-4-ol. Anthraniloyl-CoA + 2 Malonyl-CoA <=> 2-Methylquinolin-4-ol + 3 CO2 + 3 CoA (R12049, EC 2.3.1.-). Catalysed by acyl carrier protein: acpP (PG915_11355).
* O-Phospho-L-serine => N-[(2S)-2-Amino-2-carboxyethyl]-L-glutamate. O-Phospho-L-serine + L-Glutamate <=> N-[(2S)-2-Amino-2-carboxyethyl]-L-glutamate + Orthophosphate (R11705, EC 2.5.1.140). Catalysed by N-(2-amino-2-carboxyethyl)-L-glutamate synthase: sbnA (PG915_24055).

The pathway described above: Biosynthesis of various antibiotics - Vibrio chaetopteri
KEGG pathway vck00998
Class: Metabolism > Biosynthesis of other secondary metabolites
